Purine nucleoside salvage in Kitasatospora atroaurantiaca

Class: Purine metabolism. Proteins placed by automatic annotation (unreviewed entries).

Member: purine-nucleoside phosphorylase (EC 2.4.2.1). Genes: FB465_0397 (A0A561EIQ9)
  a purine D-ribonucleoside + phosphate = a purine nucleobase + alpha-D-ribose 1-phosphate [RHEA:19805]
Member: purine-nucleoside phosphorylase (EC 2.4.2.1). Genes: FB465_2711 (A0A561EPY0)
  a purine 2'-deoxy-D-ribonucleoside + phosphate = a purine nucleobase + 2-deoxy-alpha-D-ribose 1-phosphate [RHEA:36431]
